Glycosaminoglycan biosynthesis - chondroitin sulfate / dermatan sulfate - Macaca mulatta (rhesus monkey)
KEGG pathway mcc00532
Organism: Macaca mulatta (rhesus monkey) (Eukaryotes > Animals > Mammals > Primates)
Projected from a reference pathway through KEGG orthologs, so not all of it need apply to this organism.
Class: Metabolism > Glycan biosynthesis and metabolism

Glycosaminoglycans (GAGs) are linear polysaccharide chains consisting of repeating disaccharide units and form proteglycans by covalently attaching to their core proteins. Chondroitin sulfate (CS) is a glycosaminoglycan with the disaccharide unit of beta-D-galactosamine (GalNAc) and beta-D-glucuronic acid (GlcA), and often modified with ester-linked sulfate at certain positions. Dermatan sulfate (DS) is a modified form of CS, in which a portion of D-glucuronate residues is epimerized to L-iduronates (IdoA). CS and DS are linked to serine residues in core proteins via a linkage tetrasaccharide formed by the transfer of xylose and three more residues. The assembly process of CS is initiated by transferring GalNAc residue to the linkage tetrasaccharide. The polymerization is catalyzed by bifunctional enzymes (chondroitin synthases) possessing both beta 1,3 glucuronosyltransferase and beta 1,4 N-acetylgalactosaminyltransferase activities. Chondroitin polymerization also requires the action of the chondroitin polymerizing factor. There are various O-sulfation patterns in CS and DS, where 4-O sulfation and 6-O sulfation of GalNAc and 2-O-sulfation of the uronic acids (GlcA / IdoA) are mainly found.

Glycosaminoglycan biosynthesis, linkage tetrasaccharide (module M00057, complete in this genome)
Step 1: [Protein]-L-serine => (Xyl)1 (Ser)1. UDP-D-xylose + [Protein]-L-serine <=> UDP + G00154 (R05925, EC 2.4.2.26). Catalysed by protein xylosyltransferase: XYLT2 (705139), XYLT1 (718187).
Step 2: (Xyl)1 (Ser)1 => (Gal)1 (Xyl)1 (Ser)1. UDP-D-galactose + G00154 <=> UDP + G00155 (R05926, EC 2.4.1.133). Catalysed by xylosylprotein 4-beta-galactosyltransferase: B4GALT7 (701000).
Step 3: (Gal)1 (Xyl)1 (Ser)1 => (Gal)2 (Xyl)1 (Ser)1. UDP-D-galactose + G00155 <=> UDP + G00156 (R05927, EC 2.4.1.134). Catalysed by galactosylxylosylprotein 3-beta-galactosyltransferase: B3GALT6 (703713).
Step 4: (Gal)2 (Xyl)1 (Ser)1 => (Gal)2 (GlcA)1 (Xyl)1 (Ser)1. UDP-D-glucuronate + G00156 <=> UDP + G00157 (R05928, EC 2.4.1.135). Catalysed by galactosylgalactosylxylosylprotein 3-beta-glucuronosyltransferase 3: B3GAT3 (718744).

Glycosaminoglycan biosynthesis, chondroitin sulfate backbone (module M00058, complete in this genome)
Step 1: (Gal)2 (GlcA)1 (Xyl)1 (Ser)1 => (Gal)2 (GalNAc)1 (GlcA)1 (Xyl)1 (Ser)1. UDP-N-acetyl-D-galactosamine + G00157 <=> UDP + G00158 (R05929, EC 2.4.1.174). Catalysed by chondroitin sulfate N-acetylgalactosaminyltransferase 1/2: CSGALNACT2 (703703), CSGALNACT1 (704901).
Step 2: (Gal)2 (GalNAc)1 (GlcA)1 (Xyl)1 (Ser)1 => (Gal)2 (GalNAc)1 (GlcA)2 (Xyl)1 (Ser)1. UDP-D-glucuronate + G00158 <=> UDP + G00159 (R05931, EC 2.4.1.226). Catalysed by chondroitin polymerizing factor: CHPF (703860); chondroitin polymerizing factor 2: CHPF2 (100689486); chondroitin sulfate synthase: CHSY1 (694481), CHSY3 (705715).
Step 3: (Gal)2 (GalNAc)1 (GlcA)2 (Xyl)1 (Ser)1 => (Gal)2 (GalNAc)2 (GlcA)2 (Xyl)1 (Ser)1. UDP-N-acetyl-D-galactosamine + G00159 <=> UDP + G00160 (R05932, EC 2.4.1.175). Catalysed by chondroitin polymerizing factor: CHPF; chondroitin sulfate synthase: CHSY1, CHSY3.

Further reactions
Chondroitin <=> Dermatan (R04104, EC 5.1.3.19). Catalysed by chondroitin-glucuronate 5-epimerase: DSEL (709898), DSE (716054).

Other genes on the map
CHST15 (693845): carbohydrate sulfotransferase 15 isoform X1 [K08106; EC 2.8.2.33]
UST (697355): uronyl 2-sulfotransferase [K03193; EC 2.8.2.-]
CHST11 (700690): carbohydrate sulfotransferase 11 [K01017; EC 2.8.2.5]
CHST14 (703115): carbohydrate sulfotransferase 14 [K08105; EC 2.8.2.35]
CHST7 (704906): carbohydrate sulfotransferase 7 precursor [K04743; EC 2.8.2.17]
CHST3 (709333): carbohydrate sulfotransferase 3 [K01020; EC 2.8.2.17]
CHST12 (713591): carbohydrate sulfotransferase 12 [K04742; EC 2.8.2.5]
CHST13 (716548): carbohydrate sulfotransferase 13 [K07779; EC 2.8.2.5]

Compounds on the reference map, across all species
3'-Phosphoadenylyl sulfate; Adenosine 3',5'-bisphosphate; Chondroitin; Dermatan; [Protein]-L-serine; (Xyl)1 (Ser)1; (Gal)1 (Xyl)1 (Ser)1; (Gal)2 (Xyl)1 (Ser)1; (Gal)2 (GlcA)1 (Xyl)1 (Ser)1; (Gal)2 (GalNAc)1 (GlcA)1 (Xyl)1 (Ser)1; (Gal)2 (GalNAc)1 (GlcA)2 (Xyl)1 (Ser)1; (Gal)2 (GalNAc)2 (GlcA)2 (Xyl)1 (Ser)1

Modules complete in this genome
Glycosaminoglycan biosynthesis, linkage tetrasaccharide (M00057)
Glycosaminoglycan biosynthesis, chondroitin sulfate backbone (M00058)

Related pathways
Glycosaminoglycan degradation

References
Sugahara K and Kitagawa H. Recent advances in the study of the biosynthesis and functions of sulfated glycosaminoglycans. Curr Opin Struct Biol 10:518-27 (2000) doi:10.1016/S0959-440X(00)00125-1
Li JP et al. Characterization of the D-glucuronyl C5-epimerase involved in the biosynthesis of heparin and heparan sulfate. J Biol Chem 276:20069-77 (2001) doi:10.1074/jbc.M011783200
Gotting C et al. Molecular cloning and expression of human UDP-d-Xylose:proteoglycan core protein beta-d-xylosyltransferase and its first isoform XT-II. J Mol Biol 304:517-28 (2000) doi:10.1006/jmbi.2000.4261
Almeida R et al. Cloning and expression of a proteoglycan UDP-galactose:beta-xylose beta1,4-galactosyltransferase I. A seventh member of the human beta4-galactosyltransferase gene family. J Biol Chem 274:26165-71 (1999) doi:10.1074/jbc.274.37.26165
Bai X et al. Biosynthesis of the linkage region of glycosaminoglycans: cloning and activity of galactosyltransferase II, the sixth member of the beta 1,3-galactosyltransferase family (beta 3GalT6). J Biol Chem 276:48189-95 (2001) doi:10.1074/jbc.M107339200
Kitagawa H et al. Molecular cloning and expression of glucuronyltransferase I involved in the biosynthesis of the glycosaminoglycan-protein linkage region of proteoglycans. J Biol Chem 273:6615-8 (1998) PMID:9506957
Silbert JE and Sugumaran G. Biosynthesis of chondroitin/dermatan sulfate. IUBMB Life 54:177-86 (2002) doi:10.1080/15216540214923
Izumikawa T et al. Involvement of chondroitin sulfate synthase-3 (chondroitin synthase-2) in chondroitin polymerization through its interaction with chondroitin synthase-1 or chondroitin-polymerizing factor. Biochem J 403:545-52 (2007) doi:10.1042/BJ20061876
Kitagawa H et al. Molecular cloning of a chondroitin polymerizing factor that cooperates with chondroitin synthase for chondroitin polymerization. J Biol Chem 278:23666-71 (2003) doi:10.1074/jbc.M302493200
Izumikawa T et al. Chondroitin 4-O-sulfotransferase-1 regulates the chain length of chondroitin sulfate in co-operation with chondroitin N-acetylgalactosaminyltransferase-2. Biochem J 434:321-31 (2011) doi:10.1042/BJ20101456
Malmstrom A et al. Iduronic Acid in chondroitin/dermatan sulfate: biosynthesis and biological function. J Histochem Cytochem 60:916-25 (2012) doi:10.1369/0022155412459857
Sugahara K and Mikami T. Chondroitin/dermatan sulfate in the central nervous system. Curr Opin Struct Biol 17:536-45 (2007) doi:10.1016/j.sbi.2007.08.015
Kusche-Gullberg M and Kjellen L. Sulfotransferases in glycosaminoglycan biosynthesis. Curr Opin Struct Biol 13:605-11 (2003) doi:10.1016/j.sbi.2003.08.002
Pacheco B et al. Dermatan 4-O-sulfotransferase 1 is pivotal in the formation of iduronic acid blocks in dermatan sulfate. Glycobiology 19:1197-203 (2009) doi:10.1093/glycob/cwp110
Prabhakar V and Sasisekharan R. The biosynthesis and catabolism of galactosaminoglycans. Adv Pharmacol 53:69-115 (2006) doi:10.1016/S1054-3589(05)53005-9
Mikami T et al. Specificities of three distinct human chondroitin/dermatan N-acetylgalactosamine 4-O-sulfotransferases demonstrated using partially desulfated dermatan sulfate as an acceptor: implication of differential roles in dermatan sulfate biosynthesis. J Biol Chem 278:36115-27 (2003) doi:10.1074/jbc.M306044200
